Lactobacillus panisapium ESL0413

Carbohydrate-active enzymes of this genome, by CAZy family (locus or protein name [GenBank protein]).
Taxonomy ID: 2012495
Lineage: cellular organisms; Bacteria; Bacillati; Bacillota; Bacilli; Lactobacillales; Lactobacillaceae; Lactobacillus
Glycoside Hydrolases (GH) in 31 proteins; GlycosylTransferases (GT) in 17 proteins; Polysaccharide Lyases (PL) in 1 proteins; Carbohydrate Esterases (CE) in 2 proteins; Carbohydrate-Binding Modules (CBM) in 3 proteins

GH1
  GYM70_07895 (LacG) [QYN55274.1]
  GYM70_06355 [QYN55001.1]
  GYM70_03785 [QYN54526.1]
  GYM70_08575 (AscB) [QYN55401.1]
  GYM70_02525 [QYN54296.1]
  GYM70_01870 [QYN54205.1]
  GYM70_03765 [QYN54523.1]
GH2
  GYM70_08620 [QYN55410.1]
GH3
  GYM70_03750 [QYN54520.1]
  GYM70_06865 [QYN55085.1]
GH4
  GYM70_08545 [QYN55395.1]
GH13
  GYM70_08610 [QYN55408.1]
  GYM70_00345 (TreC) [QYN53941.1]
GH25
  GYM70_06375 (fragment) [QYN55003.1]
  GYM70_02965 [QYN54372.1]
GH29
  GYM70_08730 [QYN55431.1]
GH31+CBM32
  GYM70_08510 [QYN55388.1]
  GYM70_01955 [QYN54221.1]
GH32
  GYM70_01075 [QYN54069.1]
  GYM70_00620 [QYN53983.1]
  GYM70_07445 [QYN55195.1]
GH35
  GYM70_01915 [QYN54214.1]
GH39
  GYM70_03770 [QYN54524.1]
GH73
  GYM70_02755 [QYN54338.1]
  GYM70_08170 [QYN55324.1]
GH78
  GYM70_03745 [QYN55569.1]
  GYM70_01810 [QYN54193.1]
GH170
  GYM70_07615 [QYN55609.1]
  GYM70_08720 [QYN55429.1]
  GYM70_07620 [QYN55224.1]
GH172
  GYM70_08935 [QYN55466.1]
GT2
  GYM70_06860 [QYN55084.1]
  GYM70_01515 (fragment) [QYN54142.1]
  GYM70_00775 [QYN54010.1]
GT4
  GYM70_02380 [QYN54269.1]
  GYM70_02385 [QYN54270.1]
  GYM70_03515 [QYN54479.1]
  GYM70_02090 [QYN54244.1]
GT8
  GYM70_05030 [QYN54763.1]
  GYM70_00480 [QYN53962.1]
  GYM70_00485 [QYN53963.1]
GT26
  GYM70_02085 [QYN54243.1]
GT28
  GYM70_04085 (MurG) [QYN54584.1]
GT32
  GYM70_02715 [QYN54331.1]
GT51
  GYM70_04620 [QYN54684.1]
  GYM70_06200 [QYN54975.1]
GT119
  GYM70_04225 [QYN54611.1]
  GYM70_03960 [QYN54559.1]
PL4
  GYM70_08640 [QYN55414.1]
CE9
  GYM70_08505 (NagA) [QYN55387.1]
CE12
  GYM70_08650 [QYN55416.1]
CBM50
  GYM70_04400 [QYN54644.1]